Lipoprotein biosynthesis (signal peptide cleavage) in Streptomyces roseus

Class: Protein modification. Proteins placed by automatic annotation (unreviewed entries).

Other members. Genes: lspA (ACS04_31715, A0A0J6XFM4)
